Glycerophospholipid metabolism in Bifidobacterium mongoliense DSM 21395
Subsystem of EMBL GEMs Bifidobacterium mongoliense DSM 21395, a genome-scale metabolic model of Bifidobacterium mongoliense DSM 21395. It holds 90 reactions and 8 genes.
The model file names no subsystems; reactions are grouped by the subsystem or pathway that their identifiers have in BiGG, VMH, KEGG or MetaCyc, so a group may be only a fragment of its pathway.

1. Lysophospholipase L2 (2-acylglycerophosphotidate, n-C14:1) (LPLIPAL2A141), EC 3.1.1.5
   2-tetradec-7-enoyl-sn-glycerol 3-phosphate + H2O => Glycerol 3-phosphate + 2 H+ + Tetradecenoate (n-C14:1)  (cytosol)
   Genes: OU17_RS06275 [WP_033512933_1]

2. Glycerol-3-phosphate acyltransferase (C12:0) (G3PAT120), EC 2.3.1.15
   Dodecanoyl-ACP (n-C12:0ACP) + Glycerol 3-phosphate => 1-dodecanoyl-sn-glycerol 3-phosphate + Acyl carrier protein  (cytosol)

3. 1-tetradecanoyl-sn-glycerol 3-phosphate O-acyltransferase (n-C12:0) (AGPAT120), EC 2.3.1.51
   1-dodecanoyl-sn-glycerol 3-phosphate + Dodecanoyl-ACP (n-C12:0ACP) => Acyl carrier protein + 1,2-didodecanoyl-sn-glycerol 3-phosphate  (cytosol)

4. CDP-diacylglycerol synthetase (n-C12:0) (DASYN120), EC 2.7.7.41
   CTP + H+ + 1,2-didodecanoyl-sn-glycerol 3-phosphate => CDP-1,2-didodecanoylglycerol + Diphosphate  (cytosol)
   Genes: OU17_RS03605 [WP_033512263_1]

5. Phosphatidylglycerol synthase (n-C12:0) (PGSA120), EC 2.7.8.5
   CDP-1,2-didodecanoylglycerol + Glycerol 3-phosphate => CMP + H+ + Phosphatidylglycerophosphate (didodecanoyl, n-C12:0)  (cytosol)

6. Glycerol-3-phosphate acyltransferase (C14:0) (G3PAT140), EC 2.3.1.15
   Glycerol 3-phosphate + Myristoyl-ACP (n-C14:0ACP) => 1-tetradecanoyl-sn-glycerol 3-phosphate + Acyl carrier protein  (cytosol)

7. 1-tetradecanoyl-sn-glycerol 3-phosphate O-acyltransferase (n-C14:0) (AGPAT140), EC 2.3.1.51
   1-tetradecanoyl-sn-glycerol 3-phosphate + Myristoyl-ACP (n-C14:0ACP) => Acyl carrier protein + 1,2-ditetradecanoyl-sn-glycerol 3-phosphate  (cytosol)

8. CDP-diacylglycerol synthetase (n-C14:0) (DASYN140), EC 2.7.7.41
   CTP + H+ + 1,2-ditetradecanoyl-sn-glycerol 3-phosphate => CDP-1,2-ditetradecanoylglycerol + Diphosphate  (cytosol)
   Genes: OU17_RS03605 [WP_033512263_1]

9. Phosphatidylglycerol synthase (n-C14:0) (PGSA140)
   CDP-1,2-ditetradecanoylglycerol + Glycerol 3-phosphate => CMP + H+ + Phosphatidylglycerophosphate (ditetradecanoyl, n-C14:0)  (cytosol)

10. Glycerol-3-phosphate acyltransferase (C14:1) (G3PAT141), EC 2.3.1.15
   Glycerol 3-phosphate + Cis-tetradec-7-enoyl-[acyl-carrier protein] (n-C14:1) => 1-tetradec-7-enoyl-sn-glycerol 3-phosphate + Acyl carrier protein  (cytosol)

11. 1-tetradec-7-enoyl-sn-glycerol 3-phosphate O-acyltransferase (n-C14:1) (AGPAT141), EC 2.3.1.51
   1-tetradec-7-enoyl-sn-glycerol 3-phosphate + Cis-tetradec-7-enoyl-[acyl-carrier protein] (n-C14:1) => Acyl carrier protein + 1,2-ditetradec-7-enoyl-sn-glycerol 3-phosphate  (cytosol)

12. CDP-diacylglycerol synthetase (n-C14:1) (DASYN141), EC 2.7.7.41
   CTP + H+ + 1,2-ditetradec-7-enoyl-sn-glycerol 3-phosphate => CDP-1,2-ditetradec-7-enoylglycerol + Diphosphate  (cytosol)
   Genes: OU17_RS03605 [WP_033512263_1]

13. Phosphatidylglycerol synthase (n-C14:1) (PGSA141)
   CDP-1,2-ditetradec-7-enoylglycerol + Glycerol 3-phosphate => CMP + H+ + Phosphatidylglycerophosphate (ditetradec-7-enoyl, n-C14:1)  (cytosol)

14. Glycerol-3-phosphate acyltransferase (C16:0) (G3PAT160), EC 2.3.1.15
   Glycerol 3-phosphate + Palmitoyl-ACP (n-C16:0ACP) => 1-hexadecanoyl-sn-glycerol 3-phosphate + Acyl carrier protein  (cytosol)

15. 1-hexadecanoyl-sn-glycerol 3-phosphate O-acyltransferase (n-C16:0) (AGPAT160), EC 2.3.1.51
   1-hexadecanoyl-sn-glycerol 3-phosphate + Palmitoyl-ACP (n-C16:0ACP) => Acyl carrier protein + 1,2-dihexadecanoyl-sn-glycerol 3-phosphate  (cytosol)
   Genes: OU17_RS00875 [WP_033511358_1]

16. CDP-diacylglycerol synthetase (n-C16:0) (DASYN160), EC 2.7.7.41
   CTP + H+ + 1,2-dihexadecanoyl-sn-glycerol 3-phosphate => CDP-1,2-dihexadecanoylglycerol + Diphosphate  (cytosol)
   Genes: OU17_RS03605 [WP_033512263_1]

17. Phosphatidylglycerol synthase (n-C16:0) (PGSA160), EC 2.7.8.5
   CDP-1,2-dihexadecanoylglycerol + Glycerol 3-phosphate => CMP + H+ + Phosphatidylglycerophosphate (dihexadecanoyl, n-C16:0)  (cytosol)
   Genes: pgsA [WP_033511163_1] or OU17_RS03660 [WP_033512091_1]

18. Phosphatidylserine syntase (n-C16:0) (PSSA160), EC 2.7.8.8
   CDP-1,2-dihexadecanoylglycerol + L-Serine => CMP + H+ + Phosphatidylserine (dihexadecanoyl, n-C16:0)  (cytosol)

19. Phosphatidylserine decarboxylase (n-C16:0) (PSD160), EC 4.1.1.65
   H+ + Phosphatidylserine (dihexadecanoyl, n-C16:0) => CO2 + Phosphatidylethanolamine (dihexadecanoyl, n-C16:0)  (cytosol)

20. Glycerol-3-phosphate acyltransferase (C16:1) (G3PAT161), EC 2.3.1.15
   Glycerol 3-phosphate + Cis-hexadec-9-enoyl-[acyl-carrier protein] (n-C16:1) => 1-hexadec-9-enoyl-sn-glycerol 3-phosphate + Acyl carrier protein  (cytosol)

21. 1-hexadec-7-enoyl-sn-glycerol 3-phosphate O-acyltransferase (n-C16:1) (AGPAT161), EC 2.3.1.51
   1-hexadec-9-enoyl-sn-glycerol 3-phosphate + Cis-hexadec-9-enoyl-[acyl-carrier protein] (n-C16:1) => Acyl carrier protein + 1,2-dihexadec-9-enoyl-sn-glycerol 3-phosphate  (cytosol)

22. CDP-diacylglycerol synthetase (n-C16:1) (DASYN161), EC 2.7.7.41
   CTP + H+ + 1,2-dihexadec-9-enoyl-sn-glycerol 3-phosphate => CDP-1,2-dihexadec-9-enoylglycerol + Diphosphate  (cytosol)
   Genes: OU17_RS03605 [WP_033512263_1]

23. Phosphatidylglycerol synthase (n-C16:1) (PGSA161), EC 2.7.8.5
   CDP-1,2-dihexadec-9-enoylglycerol + Glycerol 3-phosphate => CMP + H+ + Phosphatidylglycerophosphate (dihexadec-9-enoyl, n-C16:1)  (cytosol)
   Genes: pgsA [WP_033511163_1]

24. Glycerol-3-phosphate acyltransferase (C18:0) (G3PAT180), EC 2.3.1.15
   Glycerol 3-phosphate + Octadecanoyl-ACP (n-C18:0ACP) => 1-octadecanoyl-sn-glycerol 3-phosphate + Acyl carrier protein  (cytosol)

25. 1-octadecanoyl-sn-glycerol 3-phosphate O-acyltransferase (n-C18:0) (AGPAT180), EC 2.3.1.51
   1-octadecanoyl-sn-glycerol 3-phosphate + Octadecanoyl-ACP (n-C18:0ACP) => Acyl carrier protein + 1,2-dioctadecanoyl-sn-glycerol 3-phosphate  (cytosol)

26. CDP-diacylglycerol synthetase (n-C18:0) (DASYN180), EC 2.7.7.41
   CTP + H+ + 1,2-dioctadecanoyl-sn-glycerol 3-phosphate => CDP-1,2-dioctadecanoylglycerol + Diphosphate  (cytosol)
   Genes: OU17_RS03605 [WP_033512263_1]

27. Phosphatidylglycerol synthase (n-C18:0) (PGSA180), EC 2.7.8.5
   CDP-1,2-dioctadecanoylglycerol + Glycerol 3-phosphate => CMP + H+ + Phosphatidylglycerophosphate (dioctadecanoyl, n-C18:0)  (cytosol)
   Genes: pgsA [WP_033511163_1]

28. Phosphatidylserine syntase (n-C18:0) (PSSA180), EC 2.7.8.8
   CDP-1,2-dioctadecanoylglycerol + L-Serine => CMP + H+ + Phosphatidylserine (dioctadecanoyl, n-C18:0)  (cytosol)

29. Phosphatidylserine decarboxylase (n-C18:0) (PSD180), EC 4.1.1.65
   H+ + Phosphatidylserine (dioctadecanoyl, n-C18:0) => CO2 + Phosphatidylethanolamine (dioctadecanoyl, n-C18:0)  (cytosol)

30. Glycerol-3-phosphate acyltransferase (C18:1) (G3PAT181), EC 2.3.1.15
   Glycerol 3-phosphate + Cis-octadec-11-enoyl-[acyl-carrier protein] (n-C18:1) => 1-octadec-11-enoyl-sn-glycerol 3-phosphate + Acyl carrier protein  (cytosol)

31. 1-octadec-7-enoyl-sn-glycerol 3-phosphate O-acyltransferase (n-C18:1) (AGPAT181), EC 2.3.1.51
   1-octadec-11-enoyl-sn-glycerol 3-phosphate + Cis-octadec-11-enoyl-[acyl-carrier protein] (n-C18:1) => Acyl carrier protein + 1,2-dioctadec-11-enoyl-sn-glycerol 3-phosphate  (cytosol)

32. CDP-diacylglycerol synthetase (n-C18:1) (DASYN181), EC 2.7.7.41
   CTP + H+ + 1,2-dioctadec-11-enoyl-sn-glycerol 3-phosphate => CDP-1,2-dioctadec-11-enoylglycerol + Diphosphate  (cytosol)
   Genes: OU17_RS03605 [WP_033512263_1]

33. Phosphatidylglycerol synthase (n-C18:1) (PGSA181), EC 2.7.8.5
   CDP-1,2-dioctadec-11-enoylglycerol + Glycerol 3-phosphate => CMP + H+ + Phosphatidylglycerophosphate (dioctadec-11-enoyl, n-C18:1)  (cytosol)
   Genes: pgsA [WP_033511163_1]

34. Glycerol-3-phosphate dehydrogenase (NAD) (G3PD1), EC 1.1.1.94
   Glycerol 3-phosphate + NAD+ <=> Dihydroxyacetone phosphate + H+ + NADH  (cytosol)
   Genes: OU17_RS05140 [WP_033512549_1]

35. 2-acyl-glycerophospho-ethanolamine acyltransferase (n-C14:1) (2AGPEAT141)
   2-Acyl-sn-glycero-3-phosphoethanolamine (n-C14:1) + ATP + Tetradecenoate (n-C14:1) => AMP + Phosphatidylethanolamine (ditetradec-7-enoyl, n-C14:1) + Diphosphate  (cytosol)
   Genes: OU17_RS03550 [WP_033512071_1]

36. 2-acyl-glycerophospho-glycerol acyltransferase (n-C14:1) (2AGPGAT141)
   2-Acyl-sn-glycero-3-phosphoglycerol (n-C14:1) + ATP + Tetradecenoate (n-C14:1) => AMP + Phosphatidylglycerol (ditetradec-7-enoyl, n-C14:1) + Diphosphate  (cytosol)
   Genes: OU17_RS03550 [WP_033512071_1]

37. Lysophospholipase L2 (2-acylglycerophosphotidate, n-C16:0) (LPLIPAL2A160), EC 3.1.1.5
   2-hexadecanoyl-sn-glycerol 3-phosphate + H2O => Glycerol 3-phosphate + 2 H+ + Hexadecanoate (n-C16:0)  (cytosol)
   Genes: OU17_RS06275 [WP_033512933_1]

38. 2-acyl-glycerophospho-ethanolamine acyltransferase (n-C16:0) (2AGPEAT160), EC 2.3.1.40
   2-Acyl-sn-glycero-3-phosphoethanolamine (n-C16:0) + ATP + Hexadecanoate (n-C16:0) => AMP + Phosphatidylethanolamine (dihexadecanoyl, n-C16:0) + Diphosphate  (cytosol)
   Genes: OU17_RS03550 [WP_033512071_1]

39. 2-acyl-glycerophospho-glycerol acyltransferase (n-C16:0) (2AGPGAT160)
   2-Acyl-sn-glycero-3-phosphoglycerol (n-C16:0) + ATP + Hexadecanoate (n-C16:0) => AMP + Phosphatidylglycerol (dihexadecanoyl, n-C16:0) + Diphosphate  (cytosol)
   Genes: OU17_RS03550 [WP_033512071_1]

40. Lysophospholipase L2 (2-acylglycerophosphotidate, n-C16:1) (LPLIPAL2A161)
   2-hexadec-9-enoyl-sn-glycerol 3-phosphate + H2O => Glycerol 3-phosphate + 2 H+ + Hexadecenoate (n-C16:1)  (cytosol)
   Genes: OU17_RS06275 [WP_033512933_1]

41. 2-acyl-glycerophospho-ethanolamine acyltransferase (n-C16:1) (2AGPEAT161)
   2-Acyl-sn-glycero-3-phosphoethanolamine (n-C16:1) + ATP + Hexadecenoate (n-C16:1) => AMP + Phosphatidylethanolamine (dihexadec-9enoyl, n-C16:1) + Diphosphate  (cytosol)
   Genes: OU17_RS03550 [WP_033512071_1]

42. 2-acyl-glycerophospho-glycerol acyltransferase (n-C16:1) (2AGPGAT161)
   2-Acyl-sn-glycero-3-phosphoglycerol (n-C16:1) + ATP + Hexadecenoate (n-C16:1) => AMP + Phosphatidylglycerol (dihexadec-9-enoyl, n-C16:1) + Diphosphate  (cytosol)
   Genes: OU17_RS03550 [WP_033512071_1]

43. Lysophospholipase L2 (2-acylglycerophosphotidate, n-C18:0) (LPLIPAL2A180), EC 3.1.1.5
   2-octadecanoyl-sn-glycerol 3-phosphate + H2O => Glycerol 3-phosphate + 2 H+ + Octadecanoate (n-C18:0)  (cytosol)
   Genes: OU17_RS06275 [WP_033512933_1]

44. 2-acyl-glycerophospho-ethanolamine acyltransferase (n-C18:0) (2AGPEAT180), EC 2.3.1.40
   2-Acyl-sn-glycero-3-phosphoethanolamine (n-C18:0) + ATP + Octadecanoate (n-C18:0) => AMP + Phosphatidylethanolamine (dioctadecanoyl, n-C18:0) + Diphosphate  (cytosol)
   Genes: OU17_RS03550 [WP_033512071_1]

45. 2-acyl-glycerophospho-glycerol acyltransferase (n-C18:0) (2AGPGAT180)
   2-Acyl-sn-glycero-3-phosphoglycerol (n-C18:0) + ATP + Octadecanoate (n-C18:0) => AMP + Phosphatidylglycerol (dioctadecanoyl, n-C18:0) + Diphosphate  (cytosol)
   Genes: OU17_RS03550 [WP_033512071_1]

46. Lysophospholipase L2 (2-acylglycerophosphotidate, n-C18:1) (LPLIPAL2A181)
   2-octadec-11-enoyl-sn-glycerol 3-phosphate + H2O => Glycerol 3-phosphate + 2 H+ + Octadecenoate (n-C18:1)  (cytosol)
   Genes: OU17_RS06275 [WP_033512933_1]

47. 2-acyl-glycerophospho-ethanolamine acyltransferase (n-C18:1) (2AGPEAT181)
   2-Acyl-sn-glycero-3-phosphoethanolamine (n-C18:1) + ATP + Octadecenoate (n-C18:1) => AMP + Phosphatidylethanolamine (dioctadec-11-enoyl, n-C18:1) + Diphosphate  (cytosol)
   Genes: OU17_RS03550 [WP_033512071_1]

48. 2-acyl-glycerophospho-glycerol acyltransferase (n-C18:1) (2AGPGAT181)
   2-Acyl-sn-glycero-3-phosphoglycerol (n-C18:1) + ATP + Octadecenoate (n-C18:1) => AMP + Phosphatidylglycerol (dioctadec-11-enoyl, n-C18:1) + Diphosphate  (cytosol)
   Genes: OU17_RS03550 [WP_033512071_1]

49. Lysophospholipase L2 (2-acylglycerophosphoethanolamine, n-C16:0) (LPLIPAL2E160), EC 3.1.1.5
   2-Acyl-sn-glycero-3-phosphoethanolamine (n-C16:0) + H2O => Sn-Glycero-3-phosphoethanolamine + H+ + Hexadecanoate (n-C16:0)  (cytosol)
   Genes: OU17_RS06275 [WP_033512933_1]

50. Glycerophosphodiester phosphodiesterase (Glycerophosphoethanolamine) (GPDDA2), EC 3.1.4.46
   Sn-Glycero-3-phosphoethanolamine + H2O => Ethanolamine + Glycerol 3-phosphate + H+  (cytosol)
   Genes: OU17_RS06550 [WP_033513043_1]

51. Lysophospholipase L2 (2-acylglycerophosphoethanolamine, n-C18:0) (LPLIPAL2E180), EC 3.1.1.5
   2-Acyl-sn-glycero-3-phosphoethanolamine (n-C18:0) + H2O => Sn-Glycero-3-phosphoethanolamine + H+ + Octadecanoate (n-C18:0)  (cytosol)
   Genes: OU17_RS06275 [WP_033512933_1]

52. Lysophospholipase L2 (2-acylglycerophosphoglycerol, n-C12:0) (LPLIPAL2G120)
   2-Acyl-sn-glycero-3-phosphoglycerol (n-C12:0) + H2O => Dodecanoate (n-C12:0) + Glycerophosphoglycerol + H+  (cytosol)
   Genes: OU17_RS06275 [WP_033512933_1]

53. 2-acyl-glycerophospho-ethanolamine acyltransferase (n-C12:0) (2AGPEAT120)
   2-Acyl-sn-glycero-3-phosphoethanolamine (n-C12:0) + ATP + Dodecanoate (n-C12:0) => AMP + Phosphatidylethanolamine (didodecanoyl, n-C12:0) + Diphosphate  (cytosol)
   Genes: OU17_RS03550 [WP_033512071_1]

54. 2-acyl-glycerophospho-glycerol acyltransferase (n-C12:0) (2AGPGAT120)
   2-Acyl-sn-glycero-3-phosphoglycerol (n-C12:0) + ATP + Dodecanoate (n-C12:0) => AMP + Phosphatidylglycerol (didodecanoyl, n-C12:0) + Diphosphate  (cytosol)
   Genes: OU17_RS03550 [WP_033512071_1]

55. Glycerophosphodiester phosphodiesterase (Glycerophosphoglycerol) (GPDDA4), EC 3.1.4.46
   Glycerophosphoglycerol + H2O => Glycerol + Glycerol 3-phosphate + H+  (cytosol)

56. Lysophospholipase L2 (2-acylglycerophosphoglycerol, n-C14:0) (LPLIPAL2G140)
   2-Acyl-sn-glycero-3-phosphoglycerol (n-C14:0) + H2O => Glycerophosphoglycerol + H+ + Tetradecanoate (n-C14:0)  (cytosol)
   Genes: OU17_RS06275 [WP_033512933_1]

57. 2-acyl-glycerophospho-ethanolamine acyltransferase (n-C14:0) (2AGPEAT140)
   2-Acyl-sn-glycero-3-phosphoethanolamine (n-C14:0) + ATP + Tetradecanoate (n-C14:0) => AMP + Phosphatidylethanolamine (ditetradecanoyl, n-C14:0) + Diphosphate  (cytosol)
   Genes: OU17_RS03550 [WP_033512071_1]

58. 2-acyl-glycerophospho-glycerol acyltransferase (n-C14:0) (2AGPGAT140)
   2-Acyl-sn-glycero-3-phosphoglycerol (n-C14:0) + ATP + Tetradecanoate (n-C14:0) => AMP + Phosphatidylglycerol (ditetradecanoyl, n-C14:0) + Diphosphate  (cytosol)
   Genes: OU17_RS03550 [WP_033512071_1]

59. Lysophospholipase L2 (2-acylglycerophosphoglycerol, n-C14:1) (LPLIPAL2G141)
   2-Acyl-sn-glycero-3-phosphoglycerol (n-C14:1) + H2O => Glycerophosphoglycerol + H+ + Tetradecenoate (n-C14:1)  (cytosol)
   Genes: OU17_RS06275 [WP_033512933_1]

60. Lysophospholipase L2 (2-acylglycerophosphoglycerol, n-C16:0) (LPLIPAL2G160)
   2-Acyl-sn-glycero-3-phosphoglycerol (n-C16:0) + H2O => Glycerophosphoglycerol + H+ + Hexadecanoate (n-C16:0)  (cytosol)
   Genes: OU17_RS06275 [WP_033512933_1]

61. Lysophospholipase L2 (2-acylglycerophosphoglycerol, n-C16:1) (LPLIPAL2G161)
   2-Acyl-sn-glycero-3-phosphoglycerol (n-C16:1) + H2O => Glycerophosphoglycerol + H+ + Hexadecenoate (n-C16:1)  (cytosol)
   Genes: OU17_RS06275 [WP_033512933_1]

62. Lysophospholipase L2 (2-acylglycerophosphoglycerol, n-C18:0) (LPLIPAL2G180)
   2-Acyl-sn-glycero-3-phosphoglycerol (n-C18:0) + H2O => Glycerophosphoglycerol + H+ + Octadecanoate (n-C18:0)  (cytosol)
   Genes: OU17_RS06275 [WP_033512933_1]

63. Lysophospholipase L2 (2-acylglycerophosphoglycerol, n-C18:1) (LPLIPAL2G181)
   2-Acyl-sn-glycero-3-phosphoglycerol (n-C18:1) + H2O => Glycerophosphoglycerol + H+ + Octadecenoate (n-C18:1)  (cytosol)
   Genes: OU17_RS06275 [WP_033512933_1]

64. Phosphatidylglycerol phosphate phosphatase (periplasm, n-C14:0) (PGPP120pp), EC 3.1.3.27
   H2O + Phosphatidylglycerophosphate (didodecanoyl, n-C12:0) => Phosphatidylglycerol (didodecanoyl, n-C12:0) + Phosphate  (periplasm)

65. Phospholipase A1 (phosphatidylglycerol, n-C12:0) (periplasm) (PLIPA1G120pp)
   H2O + Phosphatidylglycerol (didodecanoyl, n-C12:0) => 2-Acyl-sn-glycero-3-phosphoglycerol (n-C12:0) + Dodecanoate (n-C12:0) + H+  (periplasm)

66. Phosphatidylglycerol phosphate phosphatase (periplasm, n-C14:0) (PGPP140pp)
   H2O + Phosphatidylglycerophosphate (ditetradecanoyl, n-C14:0) => Phosphatidylglycerol (ditetradecanoyl, n-C14:0) + Phosphate  (periplasm)

67. Phospholipase A1 (phosphatidylglycerol, n-C14:0) (periplasm) (PLIPA1G140pp)
   H2O + Phosphatidylglycerol (ditetradecanoyl, n-C14:0) => 2-Acyl-sn-glycero-3-phosphoglycerol (n-C14:0) + H+ + Tetradecanoate (n-C14:0)  (periplasm)

68. Phosphatidylglycerol phosphate phosphatase (periplasm, n-C14:1) (PGPP141pp)
   H2O + Phosphatidylglycerophosphate (ditetradec-7-enoyl, n-C14:1) => Phosphatidylglycerol (ditetradec-7-enoyl, n-C14:1) + Phosphate  (periplasm)

69. Phospholipase A1 (phosphatidylglycerol, n-C14:1) (periplasm) (PLIPA1G141pp)
   H2O + Phosphatidylglycerol (ditetradec-7-enoyl, n-C14:1) => 2-Acyl-sn-glycero-3-phosphoglycerol (n-C14:1) + H+ + Tetradecenoate (n-C14:1)  (periplasm)

70. Phosphatidylglycerol phosphate phosphatase (periplasm, n-C16:0) (PGPP160pp), EC 3.1.3.27
   H2O + Phosphatidylglycerophosphate (dihexadecanoyl, n-C16:0) => Phosphatidylglycerol (dihexadecanoyl, n-C16:0) + Phosphate  (periplasm)

71. Phospholipase A1 (phosphatidylglycerol, n-C16:0) (periplasm) (PLIPA1G160pp)
   H2O + Phosphatidylglycerol (dihexadecanoyl, n-C16:0) => 2-Acyl-sn-glycero-3-phosphoglycerol (n-C16:0) + H+ + Hexadecanoate (n-C16:0)  (periplasm)

72. Phosphatidylglycerol phosphate phosphatase (periplasm, n-C16:1) (PGPP161pp), EC 3.1.3.27
   H2O + Phosphatidylglycerophosphate (dihexadec-9-enoyl, n-C16:1) => Phosphatidylglycerol (dihexadec-9-enoyl, n-C16:1) + Phosphate  (periplasm)

73. Phospholipase A1 (phosphatidylglycerol, n-C16:1) (periplasm) (PLIPA1G161pp)
   H2O + Phosphatidylglycerol (dihexadec-9-enoyl, n-C16:1) => 2-Acyl-sn-glycero-3-phosphoglycerol (n-C16:1) + H+ + Hexadecenoate (n-C16:1)  (periplasm)

74. Phosphatidylglycerol phosphate phosphatase (periplasm, n-C18:0) (PGPP180pp), EC 3.1.3.27
   H2O + Phosphatidylglycerophosphate (dioctadecanoyl, n-C18:0) => Phosphatidylglycerol (dioctadecanoyl, n-C18:0) + Phosphate  (periplasm)

75. Phospholipase A1 (phosphatidylglycerol, n-C18:0) (periplasm) (PLIPA1G180pp)
   H2O + Phosphatidylglycerol (dioctadecanoyl, n-C18:0) => 2-Acyl-sn-glycero-3-phosphoglycerol (n-C18:0) + H+ + Octadecanoate (n-C18:0)  (periplasm)

76. Phosphatidylglycerol phosphate phosphatase (periplasm, n-C18:1) (PGPP181pp), EC 3.1.3.27
   H2O + Phosphatidylglycerophosphate (dioctadec-11-enoyl, n-C18:1) => Phosphatidylglycerol (dioctadec-11-enoyl, n-C18:1) + Phosphate  (periplasm)

77. Phospholipase A1 (phosphatidylglycerol, n-C18:1) (periplasm) (PLIPA1G181pp)
   H2O + Phosphatidylglycerol (dioctadec-11-enoyl, n-C18:1) => 2-Acyl-sn-glycero-3-phosphoglycerol (n-C18:1) + H+ + Octadecenoate (n-C18:1)  (periplasm)

78. Phospholipase A1 (phosphatidate, n-C14:1) (periplasm) (PLIPA1A141pp), EC 3.1.1.32
   H2O + 1,2-ditetradec-7-enoyl-sn-glycerol 3-phosphate => 2-tetradec-7-enoyl-sn-glycerol 3-phosphate + Tetradecenoate (n-C14:1)  (periplasm)

79. Phospholipase A1 (phosphatidate, n-C16:0) (periplasm) (PLIPA1A160pp), EC 3.1.1.32
   H2O + 1,2-dihexadecanoyl-sn-glycerol 3-phosphate => 2-hexadecanoyl-sn-glycerol 3-phosphate + Hexadecanoate (n-C16:0)  (periplasm)

80. Phospholipase A1 (phosphatidate, n-C16:1) (periplasm) (PLIPA1A161pp)
   H2O + 1,2-dihexadec-9-enoyl-sn-glycerol 3-phosphate => 2-hexadec-9-enoyl-sn-glycerol 3-phosphate + Hexadecenoate (n-C16:1)  (periplasm)

81. Phospholipase A1 (phosphatidate, n-C18:0) (periplasm) (PLIPA1A180pp), EC 3.1.1.32
   H2O + 1,2-dioctadecanoyl-sn-glycerol 3-phosphate => 2-octadecanoyl-sn-glycerol 3-phosphate + Octadecanoate (n-C18:0)  (periplasm)

82. Phospholipase A1 (phosphatidate, n-C18:1) (periplasm) (PLIPA1A181pp)
   H2O + 1,2-dioctadec-11-enoyl-sn-glycerol 3-phosphate => 2-octadec-11-enoyl-sn-glycerol 3-phosphate + Octadecenoate (n-C18:1)  (periplasm)

83. Phospholipase A1 (phosphatidylethanolamine, n-C12:0) (periplasm) (PLIPA1E120pp)
   H2O + Phosphatidylethanolamine (didodecanoyl, n-C12:0) => 2-Acyl-sn-glycero-3-phosphoethanolamine (n-C12:0) + Dodecanoate (n-C12:0) + H+  (periplasm)

84. Phospholipase A1 (phosphatidylethanolamine, n-C14:0) (periplasm) (PLIPA1E140pp)
   H2O + Phosphatidylethanolamine (ditetradecanoyl, n-C14:0) => 2-Acyl-sn-glycero-3-phosphoethanolamine (n-C14:0) + H+ + Tetradecanoate (n-C14:0)  (periplasm)

85. Phospholipase A1 (phosphatidylethanolamine, n-C14:1) (periplasm) (PLIPA1E141pp)
   H2O + Phosphatidylethanolamine (ditetradec-7-enoyl, n-C14:1) => 2-Acyl-sn-glycero-3-phosphoethanolamine (n-C14:1) + H+ + Tetradecenoate (n-C14:1)  (periplasm)

86. Phospholipase A1 (phosphatidylethanolamine, n-C16:0) (periplasm) (PLIPA1E160pp), EC 3.1.1.32
   H2O + Phosphatidylethanolamine (dihexadecanoyl, n-C16:0) => 2-Acyl-sn-glycero-3-phosphoethanolamine (n-C16:0) + H+ + Hexadecanoate (n-C16:0)  (periplasm)

87. Phospholipase A1 (phosphatidylethanolamine, n-C16:1) (periplasm) (PLIPA1E161pp)
   H2O + Phosphatidylethanolamine (dihexadec-9enoyl, n-C16:1) => 2-Acyl-sn-glycero-3-phosphoethanolamine (n-C16:1) + H+ + Hexadecenoate (n-C16:1)  (periplasm)

88. Phospholipase A1 (phosphatidylethanolamine, n-C18:0) (periplasm) (PLIPA1E180pp), EC 3.1.1.32
   H2O + Phosphatidylethanolamine (dioctadecanoyl, n-C18:0) => 2-Acyl-sn-glycero-3-phosphoethanolamine (n-C18:0) + H+ + Octadecanoate (n-C18:0)  (periplasm)

89. Phospholipase A1 (phosphatidylethanolamine, n-C18:1) (periplasm) (PLIPA1E181pp)
   H2O + Phosphatidylethanolamine (dioctadec-11-enoyl, n-C18:1) => 2-Acyl-sn-glycero-3-phosphoethanolamine (n-C18:1) + H+ + Octadecenoate (n-C18:1)  (periplasm)

90. Sulfite reductase (SO3R)
   5 H+ + 3 NADH + Sulfite => 3 H2O + Hydrogen sulfide + 3 NAD+  (cytosol)